Organism: Parvimonas micra KCOM 1535 ChDC B708, genome GCF_000800295.1 (Tissierellia); 7 of 8 orthologous groups of one pathway present.

- NtpA, Archaeal/vacuolar-type H+-ATPase catalytic subunit A/Vma1 (COG1155; EC 7.1.2.2): NW74_RS02450 (WP_041953685.1, 591 aa), NW74_RS06625 (WP_041954578.1, 589 aa)
- NtpB, Archaeal/vacuolar-type H+-ATPase subunit B/Vma2 (COG1156; EC 7.1.2.2): NW74_RS02455 (WP_039868599.1, 456 aa), NW74_RS06620 (WP_041954576.1, 458 aa)
- NtpI, Archaeal/vacuolar-type H+-ATPase subunit I/STV1 (COG1269; EC 7.1.2.2): NW74_RS02430 (WP_041953681.1, 660 aa), NW74_RS06650 (WP_041954579.1, 647 aa)
- NtpE, Archaeal/vacuolar-type H+-ATPase subunit E/Vma4 (COG1390; EC 7.1.2.2): NW74_RS02445 (WP_041953684.1, 200 aa), NW74_RS06640 (WP_004832799.1, 183 aa)
- NtpD, Archaeal/vacuolar-type H+-ATPase subunit D/Vma8 (COG1394; EC 7.1.2.2): NW74_RS02460 (WP_040596841.1, 205 aa), NW74_RS06615 (WP_029950022.1, 211 aa)
- NtpF, Archaeal/vacuolar-type H+-ATPase subunit F/Vma7 (COG1436; EC 7.1.2.2): NW74_RS02440 (WP_004832024.1, 102 aa), NW74_RS06630 (WP_004832801.1, 102 aa)
- NtpC, Archaeal/vacuolar-type H+-ATPase subunit C/Vma6 (COG1527; EC 7.1.2.2): NW74_RS02425 (WP_041953680.1, 346 aa), NW74_RS06635 (WP_004832800.1, 328 aa)
Not found in this genome: NtpH (COG2811)

Pathway or system: A/V-type ATP synthase.
